Malonyl-CoA biosynthesis in Aggregatimonas sangjinii

Class: Lipid metabolism. Proteins placed by automatic annotation (unreviewed entries).

Sub-pathway: malonyl-CoA from acetyl-CoA
Step 1 of 1: biotin carboxylase (EC 6.3.4.14). Genes: accC (FGM00_18490, A0A5B7SYX5)
  N(6)-biotinyl-L-lysyl-[protein] + hydrogencarbonate + ATP = N(6)-carboxybiotinyl-L-lysyl-[protein] + ADP + phosphate + H(+) [RHEA:13501]
Step 1 of 1: acetyl-CoA carboxytransferase (EC 2.1.3.15). Genes: accA (FGM00_10775, A0A5B7SVX4), accD (FGM00_02735, A0A5B7SYV1)
  N(6)-carboxybiotinyl-L-lysyl-[protein] + acetyl-CoA = N(6)-biotinyl-L-lysyl-[protein] + malonyl-CoA [RHEA:54728]

Not placed at a step:
Other members. Genes: accC (FGM00_00625, A0A5B7SNU6)
